Organism: Micromonospora mirobrigensis. Proteins placed by automatic annotation (unreviewed entries).

Sub-pathway: chorismate from D-erythrose 4-phosphate and phosphoenolpyruvate
Step 1 of 7: 3-deoxy-7-phosphoheptulonate synthase (EC 2.5.1.54). Genes: GA0070564_103133 (A0A1C4XJ09), GA0070564_10868 (A0A1C5A7N2)
  D-erythrose 4-phosphate + phosphoenolpyruvate + H2O = 7-phospho-2-dehydro-3-deoxy-D-arabino-heptonate + phosphate [RHEA:14717]
Step 2 of 7: 3-dehydroquinate synthase (EC 4.2.3.4). Genes: aroB (GA0070564_105427, A0A1C4ZG90)
  7-phospho-2-dehydro-3-deoxy-D-arabino-heptonate = 3-dehydroquinate + phosphate [RHEA:21968]
Step 3 of 7: 3-dehydroquinate dehydratase (EC 4.2.1.10). Genes: aroQ (GA0070564_105428, A0A1C4ZGW5)
  3-dehydroquinate = 3-dehydroshikimate + H2O [RHEA:21096]
Step 5 of 7: shikimate kinase (EC 2.7.1.71). Genes: aroK (GA0070564_105422, A0A1C4ZGQ5)
  shikimate + ATP = 3-phosphoshikimate + ADP + H(+) [RHEA:13121]
Step 6 of 7: 3-phosphoshikimate 1-carboxyvinyltransferase (EC 2.5.1.19). Genes: aroA (GA0070564_103338, A0A1C4XU40)
  3-phosphoshikimate + phosphoenolpyruvate = 5-O-(1-carboxyvinyl)-3-phosphoshikimate + phosphate [RHEA:21256]
Step 7 of 7: chorismate synthase (EC 4.2.3.5). Genes: aroC (GA0070564_105421, A0A1C4ZFZ5)
  5-O-(1-carboxyvinyl)-3-phosphoshikimate = chorismate + phosphate [RHEA:21020]

Pathway: chorismate biosynthesis (metabolic intermediate biosynthesis) in Micromonospora mirobrigensis.
